Pathway: Nucleotide excision repair - Phreatobacter cathodiphilus
KEGG pathway phr03420
Organism: Phreatobacter cathodiphilus (Prokaryotes > Bacteria > Alphaproteobacteria > Phreatobacter)
Derived from the reference map by orthology, which does not show that the pathway is active here.
Class: Genetic Information Processing > Replication and repair

[Genes]
* mfd (C6569_07330): transcription-repair coupling factor [K03723; EC 5.6.2.4]
* C6569_07210: excinuclease ABC subunit A [K03701]
* C6569_21200: excinuclease ABC subunit UvrB [K03702]
* C6569_17220: excinuclease ABC subunit C [K03703]
* C6569_08635: ATP-dependent DNA helicase [K03657; EC 5.6.2.4]
* C6569_15165: ATP-dependent DNA helicase [K03657; EC 5.6.2.4]
* C6569_15520: DNA polymerase I [K02335; EC 2.7.7.7]
* C6569_00605: DNA ligase (NAD(+)) LigA [K01972; EC 6.5.1.2]
